Spliceosome - Monopterus albus (swamp eel)
KEGG pathway malb03040
Organism: Monopterus albus (swamp eel) (Eukaryotes > Animals > Fishes > other Teleostei)
Derived from the reference map by orthology, which does not show that the pathway is active here.
Class: Genetic Information Processing > Transcription

After transcription, eukaryotic mRNA precursors contain protein-coding exons and noncoding introns. In the following splicing, introns are excised and exons are joined by a macromolecular complex, the spliceosome. The standard spliceosome is made up of five small nuclear ribonucleoproteins (snRNPs), U1, U2, U4, U5, and U6 snRNPs, and several spliceosome-associated proteins (SAPs). Spliceosomes are not a simple stable complex, but a dynamic family of particles that assemble on the mRNA precursor and help fold it into a conformation that allows transesterification to proceed. Various spliceosome forms (e.g. A-, B- and C-complexes) have been identified.

Genes
* ddx46 (109966798): probable ATP-dependent RNA helicase DDX46 [K12811; EC 5.6.2.7]
* dhx16 (109974694): LOW QUALITY PROTEIN: putative pre-mRNA-splicing factor ATP-dependent RNA helicase DHX16 [K12813; EC 5.6.2.6]
* dhx38 (109965435): pre-mRNA-splicing factor ATP-dependent RNA helicase PRP16 isoform X1 [K12815; EC 5.6.2.6]
* cdc40 (109954258): pre-mRNA-processing factor 17 [K12816]
* prpf18 (109967856): pre-mRNA-splicing factor 18 [K12817]
* dhx8 (109962770): LOW QUALITY PROTEIN: ATP-dependent RNA helicase DHX8 [K12818; EC 5.6.2.6]
* slu7 (109971196): pre-mRNA-splicing factor SLU7 [K12819]
* dhx15 (109961327): pre-mRNA-splicing factor ATP-dependent RNA helicase DHX15 [K12820; EC 5.6.2.6]
* dhx15 (109966547): pre-mRNA-splicing factor ATP-dependent RNA helicase DHX15-like isoform X1 [K12820; EC 5.6.2.6]
* snrpb (109966897): small nuclear ribonucleoprotein-associated protein B' [K11086]
* snrpd1 (109963891): small nuclear ribonucleoprotein Sm D1 [K11087]
* snrpd2 (109960361): small nuclear ribonucleoprotein Sm D2 [K11096]
* snrpd3l (109965651): small nuclear ribonucleoprotein Sm D3 [K11088]
* snrpe (109971978): small nuclear ribonucleoprotein E [K11097]
* snrpf (109967806): small nuclear ribonucleoprotein F [K11098]
* snrpg (109969963): small nuclear ribonucleoprotein G [K11099]
* snrpa (109974359): U1 small nuclear ribonucleoprotein A [K11091]
* snrpc (109958208): U1 small nuclear ribonucleoprotein C isoform X1 [K11095]
* prpf40a (109957074): pre-mRNA-processing factor 40 homolog A [K12821]
* rbm25b (109962270): LOW QUALITY PROTEIN: RNA-binding protein 25-like [K12822]
* rbm25a (109973354): RNA-binding protein 25-like isoform X1 [K12822]
* 109974630: probable ATP-dependent RNA helicase DDX5 [K12823; EC 5.6.2.7]
* 109966282: probable ATP-dependent RNA helicase DDX5 [K12823; EC 5.6.2.7]
* tcerg1b (109960020): transcription elongation regulator 1 isoform X1 [K12824]
* fus (109952712): RNA-binding protein FUS [K13098]
* taf15 (109970563): RNA-binding protein FUS-like isoform X1 [K13098]
* snrpa1 (109973813): U2 small nuclear ribonucleoprotein A' [K11092]
* snrpb2 (109971778): U2 small nuclear ribonucleoprotein B'' [K11094]
* sf3a1 (109954793): splicing factor 3A subunit 1 [K12825]
* sf3a2 (109969241): splicing factor 3A subunit 2 [K12826]
* sf3a3 (109963681): splicing factor 3A subunit 3 [K12827]
* sf3b1 (109972678): splicing factor 3B subunit 1 isoform X1 [K12828]
* sf3b2 (109971456): splicing factor 3B subunit 2 [K12829]
* sf3b3 (109962532): splicing factor 3B subunit 3 [K12830]
* sf3b4 (109958720): splicing factor 3B subunit 4 [K12831]
* sf3b5 (109960643): splicing factor 3B subunit 5 [K12832]
* sf3b6 (109952871): splicing factor 3B subunit 6 [K12833]
* phf5a (109971838): PHD finger-like domain-containing protein 5A [K12834]
* ddx42 (109963133): ATP-dependent RNA helicase DDX42 isoform X1 [K12835; EC 5.6.2.7]
* 109960505: splicing factor U2AF 35 kDa subunit isoform X1 [K12836]
* u2af1 (109965425): splicing factor U2AF 35 kDa subunit-like isoform X1 [K12836]
* 109962831: splicing factor U2AF 65 kDa subunit-like isoform X1 [K12837]
* u2af2a (109970212): splicing factor U2AF 65 kDa subunit isoform X1 [K12837]
* 109970130: poly(U)-binding-splicing factor PUF60-like isoform X1 [K12838]
* puf60a (109965937): poly(U)-binding-splicing factor PUF60-like isoform X1 [K12838]
* smndc1 (109962493): survival of motor neuron-related-splicing factor 30 [K12839]
* rbm17 (109960891): splicing factor 45 [K12840]
* cherp (109972175): calcium homeostasis endoplasmic reticulum protein isoform X1 [K12841]
* 109959419: U2 snRNP-associated SURP motif-containing protein-like isoform X1 [K12842]
* u2surp (109961459): U2 snRNP-associated SURP motif-containing protein isoform X1 [K12842]
* rp9 (109963977): retinitis pigmentosa 9 protein [K19604]
* lsm2 (109965740): U6 snRNA-associated Sm-like protein LSm2 [K12621]
* lsm3 (109972402): U6 snRNA-associated Sm-like protein LSm3 [K12622]
* lsm4 (109966843): U6 snRNA-associated Sm-like protein LSm4 [K12623]
* lsm5 (109959970): U6 snRNA-associated Sm-like protein LSm5 [K12624]
* lsm6 (109955533): U6 snRNA-associated Sm-like protein LSm6 [K12625]
* lsm7 (109967458): U6 snRNA-associated Sm-like protein LSm7 [K12626]
* lsm8 (109974614): LSM8 homolog, U6 small nuclear RNA associated isoform X1 [K12627]
* prpf3 (109970179): LOW QUALITY PROTEIN: U4/U6 small nuclear ribonucleoprotein Prp3 [K12843]
* prpf4 (109973132): U4/U6 small nuclear ribonucleoprotein Prp4 isoform X1 [K12662]
* ppih (109972166): peptidyl-prolyl cis-trans isomerase H [K09567; EC 5.2.1.8]
* prpf31 (109970198): U4/U6 small nuclear ribonucleoprotein Prp31 [K12844]
* snu13 (109969181): NHP2-like protein 1 [K12845]
* snrnp27 (109954870): U4/U6.U5 small nuclear ribonucleoprotein 27 kDa protein [K12846]
* usp39 (109961597): U4/U6.U5 tri-snRNP-associated protein 2 [K12847]
* sart1 (109972116): U4/U6.U5 tri-snRNP-associated protein 1 [K11984]
* zmat2 (109974236): zinc finger matrin-type protein 2 [K12848]
* prpf38a (109965227): pre-mRNA-splicing factor 38A [K12849]
* prpf38b (109969287): pre-mRNA-splicing factor 38B [K12850]
* eftud2 (109954944): 116 kDa U5 small nuclear ribonucleoprotein component [K12852]
* snrnp200 (109954839): U5 small nuclear ribonucleoprotein 200 kDa helicase [K12854; EC 5.6.2.6]
* prpf6 (109964667): pre-mRNA-processing factor 6 [K12855]
* prpf8 (109960215): pre-mRNA-processing-splicing factor 8 [K12856]
* snrnp40 (109963967): LOW QUALITY PROTEIN: U5 small nuclear ribonucleoprotein 40 kDa protein [K12857]
* ddx23 (109966069): probable ATP-dependent RNA helicase DDX23 [K12858; EC 5.6.2.7]
* txnl4a (109951693): thioredoxin-like protein 4A [K12859]
* prpf19 (109974312): LOW QUALITY PROTEIN: pre-mRNA-processing factor 19 [K10599; EC 2.3.2.27]
* cdc5l (109961123): cell division cycle 5-like protein [K12860]
* bcas2 (109967217): pre-mRNA-splicing factor SPF27 [K12861]
* plrg1 (109968213): pleiotropic regulator 1 [K12862]
* cwc15 (109959514): spliceosome-associated protein CWC15 homolog [K12863]
* ctnnbl1 (109967211): beta-catenin-like protein 1 [K12864]
* 109953735: heat shock 70 kDa protein 1-like [K03283]
* 109973094: heat shock cognate 71 kDa protein-like [K03283]
* 109972024: heat shock cognate 70 kDa protein [K03283]
* 109972025: heat shock cognate 71 kDa protein-like [K03283]
* 109967531: heat shock 70 kDa protein 1-like [K03283]
* 109967559: heat shock 70 kDa protein 1 [K03283]
* hspa1b (109971588): heat shock 70 kDa protein-like [K03283]
* hsc70 (109971690): heat shock cognate 71 kDa protein-like [K03283]
* pqbp1 (109966722): polyglutamine-binding protein 1 isoform X1 [K12865]
* wbp11 (109974652): LOW QUALITY PROTEIN: WW domain-binding protein 11 [K12866]
* snw1 (109970541): SNW domain-containing protein 1 [K06063]
* xab2 (109965890): pre-mRNA-splicing factor SYF1 [K12867]
* syf2 (109965003): pre-mRNA-splicing factor SYF2 [K12868]
* crnkl1 (109971304): LOW QUALITY PROTEIN: crooked neck-like protein 1 [K12869]
* isy1 (109966948): pre-mRNA-splicing factor ISY1 homolog [K12870]
* ppil1 (109958944): peptidyl-prolyl cis-trans isomerase-like 1 [K12733; EC 5.2.1.8]
* ppie (109964931): peptidyl-prolyl cis-trans isomerase E [K09564; EC 5.2.1.8]
* ccdc12 (109967354): coiled-coil domain-containing protein 12 [K12871]
* rbm22 (109973149): pre-mRNA-splicing factor RBM22 [K12872]
* bud31 (109952665): protein BUD31 homolog [K12873]
* aqr (109968026): intron-binding protein aquarius [K12874]
* acin1a (109962613): LOW QUALITY PROTEIN: apoptotic chromatin condensation inducer in the nucleus-like [K12875]
* acin1b (109974410): LOW QUALITY PROTEIN: apoptotic chromatin condensation inducer in the nucleus-like [K12875]
* eif4a3 (109953486): eukaryotic initiation factor 4A-III [K13025; EC 5.6.2.7]
* rbm8a (109965564): RNA-binding protein 8A [K12876]
* magoh (109965695): protein mago nashi homolog [K12877]
* thoc1 (109955440): THO complex subunit 1 isoform X1 [K12878]
* thoc2 (109959435): THO complex subunit 2 [K12879]
* thoc3 (109956685): THO complex subunit 3 [K12880]
* 109956830: THO complex subunit 4-like [K12881]
* alyref (109958939): THO complex subunit 4 isoform X1 [K12881]
* ncbp1 (109956697): nuclear cap-binding protein subunit 1 [K12882]
* ncbp2 (109961773): nuclear cap-binding protein subunit 2-like [K12883]
* hnrnpa3 (109958123): heterogeneous nuclear ribonucleoprotein A3 isoform X1 [K12741]
* 109970759: heterogeneous nuclear ribonucleoprotein A1-like [K12741]
* hnrnpc (109955424): heterogeneous nuclear ribonucleoproteins C1/C2 isoform X1 [K12884]
* hnrnpcb (109952516): heterogeneous nuclear ribonucleoprotein C-like [K12884]
* rbmx (109957718): LOW QUALITY PROTEIN: RNA-binding motif protein, X chromosome [K12885]
* hnrnpk (109961509): heterogeneous nuclear ribonucleoprotein K isoform X1 [K12886]
* hnrpkl (109972337): heterogeneous nuclear ribonucleoprotein K-like isoform X1 [K12886]
* hnrnpm (109967465): heterogeneous nuclear ribonucleoprotein M-like isoform X1 [K12887]
* hnrnpub (109969807): heterogeneous nuclear ribonucleoprotein U [K12888]
* 109959250: LOW QUALITY PROTEIN: serine/arginine-rich splicing factor 1-like [K12890]
* srsf1a (109972077): LOW QUALITY PROTEIN: serine/arginine-rich splicing factor 1-like [K12890]
* srsf2b (109952721): serine/arginine-rich splicing factor 2-like [K12891]
* srsf2a (109953359): serine/arginine-rich splicing factor 2-like isoform X1 [K12891]
* srsf3a (109959009): serine/arginine-rich splicing factor 3-like [K12892]
* srsf3b (109964529): serine/arginine-rich splicing factor 3 isoform X1 [K12892]
* srsf4 (109958645): serine/arginine-rich splicing factor 4-like isoform X1 [K12893]
* 109956155: LOW QUALITY PROTEIN: serine/arginine-rich splicing factor 6-like [K12893]
* srsf5b (109962375): serine/arginine-rich splicing factor 5-like isoform X1 [K12893]
* srsf5a (109973414): serine/arginine-rich splicing factor 5 [K12893]
* 109969771: serine/arginine-rich splicing factor 6-like isoform X1 [K12893]
* srsf7a (109973752): serine/arginine-rich splicing factor 7 [K12896]
* srsf9 (109970796): serine/arginine-rich splicing factor 9-like [K21123]
* tra2b (109957135): transformer-2 protein homolog beta isoform X1 [K12897]
* 109968068: transformer-2 protein homolog alpha-like isoform X1 [K12897]
* tra2a (109968181): transformer-2 protein homolog alpha isoform X1 [K12897]
* srsf10b (109958767): serine/arginine-rich splicing factor 10 isoform X1 [K12900]
